Lysine biosynthesis in Crenotalea thermophila DSM 14807
Subsystem of EMBL GEMs Crenotalea thermophila DSM 14807, a genome-scale metabolic model of Crenotalea thermophila DSM 14807. It holds 4 reactions and 3 genes.
The model file names no subsystems; reactions are grouped by the subsystem or pathway that their identifiers have in BiGG, VMH, KEGG or MetaCyc, so a group may be only a fragment of its pathway.

reaction | equation | compartment | EC | gene rule | PMID
DHDPRx_r: Dihydrodipicolinate reductase (NADH) reversible | 2,3-Dihydrodipicolinate + H+ + NADH ⇌ NAD+ + 2,3,4,5-Tetrahydrodipicolinate | cytosol | 1.3.1.26 | WP_092459941.1 | -
THPAT: L-2,3,4,5-tetrahydrodipicolinate N2-acetyltransferase | Acetyl-CoA + H2O + 2,3,4,5-Tetrahydrodipicolinate → CoA + N-Acetyl-L-2-amino-6-oxopimelate | cytosol | 2.3.1.89 | WP_092456992.1 | -
ADAPAT: E N-acetyl-L,L-diaminopimelate aminotransferase | L-Glutamate + N-Acetyl-L-2-amino-6-oxopimelate ⇌ 2-Oxoglutarate + N6-Acetyl-LL-2,6-diaminoheptanedioate | cytosol | 2.6.1.- | WP_092460388.1 | -
DAPDA: N-acetyl-L,L-diaminopimelate deacetylase | H2O + N6-Acetyl-LL-2,6-diaminoheptanedioate ⇌ LL-2,6-Diaminoheptanedioate + Acetate | cytosol | 3.5.1.47 | - | -